1,4-dihydroxy-2-naphthoate biosynthesis in Rothia nasimurium

Class: Quinol/quinone metabolism. Proteins placed by automatic annotation (unreviewed entries).

Sub-pathway: 1,4-dihydroxy-2-naphthoate from chorismate
Step 2 of 7: 2-succinyl-5-enolpyruvyl-6-hydroxy-3-cyclohexene-1-carboxylic-acid synthase (EC 2.2.1.9). Genes: menD (A7979_09980, A0A1Y1RRN8)
  isochorismate + 2-oxoglutarate + H(+) = 5-enolpyruvoyl-6-hydroxy-2-succinyl-cyclohex-3-ene-1-carboxylate + CO2 [RHEA:25593]
Step 4 of 7: o-succinylbenzoate synthase (EC 4.2.1.113). Genes: menC (A7979_09975, A0A1Y1RRY9)
  (1R,6R)-6-hydroxy-2-succinyl-cyclohexa-2,4-diene-1-carboxylate = 2-succinylbenzoate + H2O [RHEA:10196]
Step 6 of 7: 1,4-dihydroxy-2-naphthoyl-CoA synthase (EC 4.1.3.36). Genes: menB (A7979_09945, A0A1Y1RSS3)
  2-succinylbenzoyl-CoA + H(+) = 1,4-dihydroxy-2-naphthoyl-CoA + H2O [RHEA:26562]
